Tlr8
Organism: Mus musculus (translated from human by orthology)
Identifier: P58682
Protein name: Toll-like receptor 8

Regulation collected from pathway and interaction resources:
Btk (Tyrosine-protein kinase BTK) acts on Tlr8 [HINT, HPRD, InnateDB, PhosphoPoint, SPIKE; PMID 12724322, 17932028]
Rnaset2a (Ribonuclease T2-A) acts on Tlr8 [CellPhoneDB, ICELLNET; PMID 31778653]
Rnf216 (E3 ubiquitin-protein ligase RNF216) inhibits Tlr8 [SIGNOR; PMID 31385713]
Tp53 (Cellular tumor antigen p53) induces transcription of Tlr8 [ORegAnno, DoRothEA confidence D; PMID 15843459]
Binding partners, no direction known: Tlr8 [DIP, HINT, IntAct; PMID 23520111, 25599397, 23155421, 25192394, 29155428, 32233366, 32407112, 32786235, 32944143, 33328334, 34272380, 35450354, 35586440, 37544422, 37583811]; Unc93b1 [HINT, InnateDB, IntAct; PMID 22164301, 33961781]